MapMan bin: RNA processing > pre-mRNA splicing > spliceosome-associated non-snRNP MOS4-associated complex (MAC) > core components > component MAC3
Species: Vanilla planifolia
Database: MapMan bin assignment (PLAZA 5.0)
Identifier: 16.2.5.1.4
Parent bin: RNA processing > pre-mRNA splicing > spliceosome-associated non-snRNP MOS4-associated complex (MAC) > core components

Genes assigned to this bin (1):
- HPP92_007255
